Alternate Carbon Metabolism in Tessaracoccus oleiagri CGMCC 1 9159
Subsystem of EMBL GEMs Tessaracoccus oleiagri CGMCC 1 9159, a genome-scale metabolic model of Tessaracoccus oleiagri CGMCC 1 9159. It holds 97 reactions and 89 genes.
The model file names no subsystems; reactions are grouped by the subsystem or pathway that their identifiers have in BiGG, VMH, KEGG or MetaCyc, so a group may be only a fragment of its pathway.

reaction | equation | compartment | EC | gene rule | PMID
12PPDt: S-Propane-1,2-diol facilitated transport | (S)-Propane-1,2-diol [extracellular space] ⇌ (S)-Propane-1,2-diol [cytosol] | several | - | - | -
AB6PGH: Arbutin 6-phosphate glucohydrolase | Arbutin 6-phosphate + H2O → D-Glucose 6-phosphate + Hydroquinone | cytosol | 3.2.1.86 | WP_093247944.1 or WP_093249941.1 | -
PGMT: Phosphoglucomutase | D-Glucose 1-phosphate ⇌ D-Glucose 6-phosphate | cytosol | 5.4.2.5 | WP_093248837.1 or WP_093249932.1 or WP_093250718.1 or WP_093252584.1 | -
TRE6PS: Alpha,alpha-trehalose-phosphate synthase (UDP-forming) | D-Glucose 6-phosphate + UDPglucose → H+ + Alpha,alpha'-Trehalose 6-phosphate + UDP | cytosol | 2.4.1.15 | WP_093252392.1 | -
TRE6PH: Trehalose-6-phosphate hydrolase | H2O + Alpha,alpha'-Trehalose 6-phosphate → D-Glucose 6-phosphate + D-Glucose | cytosol | 3.2.1.93 | WP_093249143.1 or WP_093252036.1 | -
TRE6PP: Trehalose-phosphatase | H2O + Alpha,alpha'-Trehalose 6-phosphate → Phosphate + Trehalose | cytosol | 3.1.3.12 | WP_093252395.1 or (WP_093249855.1 and WP_093252395.1) | -
MTI: Maltose trehalose isomerase | Trehalose ⇌ Maltose | cytosol | 5.4.99.16 | WP_093251075.1 | -
AMALT1: Amylomaltase (maltotriose) | Maltose + Maltotriose → D-Glucose + Maltotetraose | cytosol | 2.4.1.25 | WP_093250029.1 | -
AMALT2: Amylomaltase (maltotetraose) | Maltose + Maltotetraose → D-Glucose + Maltopentaose | cytosol | 2.4.1.25 | WP_093250029.1 | -
AMALT3: Amylomaltase (maltopentaose) | Maltose + Maltopentaose → D-Glucose + Maltohexaose | cytosol | 2.4.1.25 | WP_093250029.1 | -
AMALT4: Amylomaltase (maltohexaose) | Maltose + Maltohexaose → D-Glucose + Maltoheptaose | cytosol | 2.4.1.25 | WP_093250029.1 | -
MLTG5: Maltodextrin glucosidase (maltoheptaose) | H2O + Maltoheptaose → D-Glucose + Maltohexaose | cytosol | 3.2.1.20 | WP_093248039.1 or WP_093252036.1 | -
MLTG4: Maltodextrin glucosidase (maltohexaose) | H2O + Maltohexaose → D-Glucose + Maltopentaose | cytosol | 3.2.1.20 | WP_093248039.1 or WP_093252036.1 | -
MLTG3: Maltodextrin glucosidase (maltopentaose) | H2O + Maltopentaose → D-Glucose + Maltotetraose | cytosol | 3.2.1.74 | WP_093248039.1 or WP_093252036.1 | -
MLTG2: Maltodextrin glucosidase (maltotetraose) | H2O + Maltotetraose → D-Glucose + Maltotriose | cytosol | - | WP_093248039.1 or WP_093252036.1 | -
MLTG1: Maltodextrin glucosidase (maltotriose) | H2O + Maltotriose → D-Glucose + Maltose | cytosol | 3.2.1.20 | WP_093248039.1 or WP_093252036.1 | -
MOTS1: Maltooligosyltrehalose synthase (maltotetraose) | Maltotetraose → Maltosyltrehalose | cytosol | - | WP_093249468.1 | -
MOTH1: Maltooligosyltrehalose trehalohydrolase (maltosyltrehalose) | H2O + Maltosyltrehalose → Maltose + Trehalose | cytosol | - | WP_093247962.1 | -
MOTS2: Maltooligosyltrehalose synthase (maltopentaose) | Maltopentaose → Maltotriosyltrehalose | cytosol | - | WP_093249468.1 | -
MOTH2: Maltooligosyltrehalose trehalohydrolase (maltotriosyltrehalose) | H2O + Maltotriosyltrehalose → Maltotriose + Trehalose | cytosol | - | WP_093247962.1 | -
MOTS3: Maltooligosyltrehalose synthase (maltohexaose) | Maltohexaose → Maltotetraosyltrehalose | cytosol | - | WP_093249468.1 | -
MOTH3: Maltooligosyltrehalose trehalohydrolase (maltotetraosyltrehalose) | H2O + Maltotetraosyltrehalose → Maltotetraose + Trehalose | cytosol | - | WP_093247962.1 | -
MOTS4: Maltooligosyltrehalose synthase (maltoheptaose) | Maltoheptaose → Maltopentaosyltrehalose | cytosol | - | WP_093249468.1 | -
MOTH4: Maltooligosyltrehalose trehalohydrolase (maltopentaosyltrehalose) | H2O + Maltopentaosyltrehalose → Maltopentaose + Trehalose | cytosol | - | WP_093247962.1 | -
ACM6PH: N-acetylmuramate 6-phosphate hydrolase | N-acetylmuramate 6-phosphate + H2O → N-Acetyl-D-glucosamine 6-phosphate + D-Lactate | cytosol | 4.2.1.126 | WP_093249550.1 | -
AGDC: N-acetylglucosamine-6-phosphate deacetylase | N-Acetyl-D-glucosamine 6-phosphate + H2O → Acetate + D-Glucosamine 6-phosphate | cytosol | 3.5.1.25 | WP_093250666.1 | -
G6PDA: Glucosamine-6-phosphate deaminase | D-Glucosamine 6-phosphate + H2O → D-Fructose 6-phosphate + Ammonium | cytosol | 3.5.99.6 | WP_093249593.1 | -
MAN6PI: Mannose-6-phosphate isomerase | D-Mannose 6-phosphate ⇌ D-Fructose 6-phosphate | cytosol | 5.3.1.8 | WP_093249399.1 or WP_093250064.1 or WP_093252974.1 | -
SBTPD: Sorbitol-6-phosphate dehydrogenase | Nicotinamide adenine dinucleotide + D-Sorbitol 6-phosphate ⇌ D-Fructose 6-phosphate + H+ + Nicotinamide adenine dinucleotide - reduced | cytosol | 1.1.1.140 | WP_093249274.1 | -
AMANAPEr: N-acetylmannosamine 6-phosphate epimerase | N-Acetyl-D-mannosamine 6-phosphate ⇌ N-Acetyl-D-glucosamine 6-phosphate | cytosol | 5.1.3.9 | WP_093248748.1 | -
ACNML: N-Acetylneuraminate lyase | N-Acetylneuraminate → N-Acetyl-D-mannosamine + Pyruvate | cytosol | 4.1.3.3 | WP_093248756.1 | -
DDPGALA: 2-dehydro-3-deoxy-6-phosphogalactonate aldolase | 2-Dehydro-3-deoxy-D-galactonate 6-phosphate ⇌ Glyceraldehyde 3-phosphate + Pyruvate | cytosol | 4.1.2.55 | - | -
TGBPA: Tagatose-bisphosphate aldolase | D-Tagatose 1,6-biphosphate ⇌ Dihydroxyacetone phosphate + Glyceraldehyde 3-phosphate | cytosol | 4.1.2.40 | - | -
FCLPA: L-fuculose 1-phosphate aldolase | L-Fuculose 1-phosphate ⇌ Dihydroxyacetone phosphate + L-Lactaldehyde | cytosol | 4.1.2.17 | - | -
RMPA: Rhamnulose-1-phosphate aldolase | L-Rhamnulose 1-phosphate ⇌ Dihydroxyacetone phosphate + L-Lactaldehyde | cytosol | 4.1.2.19 | - | -
LCADi: Lactaldehyde dehydrogenase | H2O + L-Lactaldehyde + Nicotinamide adenine dinucleotide → 2 H+ + L-Lactate + Nicotinamide adenine dinucleotide - reduced | cytosol | 1.2.1.22 | - | -
ALCD19: Alcohol dehydrogenase (glycerol) | D-Glyceraldehyde + H+ + Nicotinamide adenine dinucleotide - reduced ⇌ Glycerol + Nicotinamide adenine dinucleotide | cytosol | 1.1.1.72 | - | -
GLYK: Glycerol kinase | ATP + Glycerol → ADP + Glycerol 3-phosphate + H+ | cytosol | 2.7.1.30 | WP_093248047.1 | -
ALLTAMH: Allantoate amidohydrolase | Allantoate + 2 H+ + 2 H2O → CO2 + 2 Ammonium + (-)-Ureidoglycolate | cytosol | 3.5.3.9 | - | -
ARABDI: L-fucose isomerase | D Arabinose ⇌ D-Ribulose | cytosol | 5.3.1.3 | WP_093249262.1 | -
ARGDr: Arginine deiminase | L-Arginine + H2O → L-Citrulline + Ammonium | cytosol | 3.5.3.6 | WP_093251453.1 | -
BGLA1: 6-phospho-beta-glucosidase | H2O + 6pgg c → D-Glucose 6-phosphate + D-Glucose | cytosol | - | WP_093249941.1 | -
CDGUNPD: 3,5-cyclic-nucleotide phosphodiesterase | H2O + Cyclic diguanosine monophosphate → H+ + 5-Phosphoguanylyl(3->5)guanosine | cytosol | - | WP_093251528.1 or WP_093253607.1 | -
CYTDH: Cytidine hydrolase | Cytidine + H2O → Cytosine + D-Ribose | cytosol | 3.2.2.8 | WP_093248997.1 | -
RBK: Ribokinase | ATP + D-Ribose → ADP + H+ + Alpha-D-Ribose 5-phosphate | cytosol | 2.7.1.15 | WP_093248994.1 or WP_093249397.1 or WP_093249934.1 or WP_093250911.1 | -
PPM: Phosphopentomutase | Alpha-D-Ribose 1-phosphate ⇌ Alpha-D-Ribose 5-phosphate | cytosol | 5.4.2, 5.4.2.2, 5.4.2.7 | WP_093248837.1 | -
DC6PH: Diacetylchitobiose-6-phosphate hydrolase | Diacetylchitobiose-6-phosphate + H2O → N-Acetyl-D-glucosamine + N-Acetyl-D-glucosamine 6-phosphate | cytosol | - | WP_093249941.1 | -
DHAPT: Dihydroxyacetone phosphotransferase | Dihydroxyacetone + Phosphoenolpyruvate → Dihydroxyacetone phosphate + Pyruvate | cytosol | 2.7.1.121 | WP_093248769.1 and WP_093248770.1 and WP_093253819.1 and WP_093253822.1 and WP_093253873.1 | -
DRBK: Deoxyribokinase | ATP + Deoxyribose → 2-Deoxy-D-ribose 5-phosphate + ADP + H+ | cytosol | 2.7.1.15 | WP_093248994.1 or WP_093250911.1 | -
DRPA: Deoxyribose-phosphate aldolase | 2-Deoxy-D-ribose 5-phosphate → Acetaldehyde + Glyceraldehyde 3-phosphate | cytosol | 4.1.2.4 | WP_093249056.1 | -
DTARTD: D(-)-tartrate dehydratase | D-tartrate → H2O + Oxaloacetate | cytosol | 4.2.1.81 | WP_093248742.1 | -
FCI: L-fucose isomerase | L-Fucose ⇌ L-fuculose | cytosol | 5.3.1.3 | WP_093249262.1 | -
FCLK: L-fuculokinase | ATP + L-fuculose → ADP + L-Fuculose 1-phosphate + H+ | cytosol | 2.7.1.51 | - | -
FRUK: Fructose-1-phosphate kinase | ATP + D-Fructose 1-phosphate → ADP + D-Fructose 1,6-bisphosphate + H+ | cytosol | 2.7.1.56 | WP_093249161.1 | -
GALCTLO: L-galactonate oxidoreductase | L-Galactonate + Nicotinamide adenine dinucleotide → H+ + Nicotinamide adenine dinucleotide - reduced + D-Tagaturonate | cytosol | 1.1.1. | WP_093249174.1 | -
GUI2: Glucuronate isomerase (D-galacturonate) | D-Galacturonate ⇌ D-Tagaturonate | cytosol | 5.3.1.12 | WP_093249099.1 | -
GALCTND: Galactonate dehydratase | D-Galactonate → 2-Dehydro-3-deoxy-D-galactonate + H2O | cytosol | 4.2.1.6 | WP_093249453.1 | -
DDGALK: 2-dehydro-3-deoxygalactonokinase | 2-Dehydro-3-deoxy-D-galactonate + ATP → 2-Dehydro-3-deoxy-D-galactonate 6-phosphate + ADP + H+ | cytosol | 2.7.1.58 | - | -
GALS3: A-galactosidase (melibiose) | H2O + Melibiose → D-Galactose + D-Glucose | cytosol | 3.2.1.22 | WP_093248039.1 or WP_093252329.1 | -
GALKr: Galactokinase | ATP + D-Galactose ⇌ ADP + Alpha-D-Galactose 1-phosphate + H+ | cytosol | 2.7.1.6 | WP_093248841.1 or WP_093252511.1 or WP_093253862.1 | -
UGLT: UDPglucose--hexose-1-phosphate uridylyltransferase | Alpha-D-Galactose 1-phosphate + UDPglucose ⇌ D-Glucose 1-phosphate + UDPgalactose | cytosol | 2.7.7.12 | - | -
UDPG4E: UDPglucose 4-epimerase | UDPglucose ⇌ UDPgalactose | cytosol | 5.1.3.2 | WP_093248057.1 or WP_093248155.1 or WP_093248258.1 or WP_093250855.1 | -
GLYCTO2: Glycolate oxidase | Glycolate + Ubiquinone-8 → Glyoxylate + Ubiquinol-8 | cytosol | - | WP_093249892.1 or (WP_093251637.1 and WP_093251641.1 and WP_093251643.1) | -
GLYCTO3: Glycolate oxidase | Glycolate + Menaquinone 8 → Glyoxylate + Menaquinol 8 | cytosol | - | WP_093249892.1 or (WP_093251637.1 and WP_093251641.1 and WP_093251643.1) | -
GLYCTO4: Glycolate oxidase | 2-Demethylmenaquinone 8 + Glycolate → 2-Demethylmenaquinol 8 + Glyoxylate | cytosol | - | WP_093249892.1 or (WP_093251637.1 and WP_093251641.1 and WP_093251643.1) | -
GNK: Gluconokinase | ATP + D-Gluconate → 6-Phospho-D-gluconate + ADP + H+ | cytosol | 2.7.1.12 | WP_093252427.1 | -
GUI1: Glucuronate isomerase (D-glucuronate) | D-Glucuronate ⇌ D-Fructuronate | cytosol | 5.3.1.12 | WP_093249099.1 | -
MANAO: Mannonate oxidoreductase | D-Mannonate + Nicotinamide adenine dinucleotide ⇌ D-Fructuronate + H+ + Nicotinamide adenine dinucleotide - reduced | cytosol | 1.1.1.57 | WP_093249182.1 | -
HPYRI: Hydroxypyruvate isomerase | Hydroxypyruvate ⇌ 2-Hydroxy-3-oxopropanoate | cytosol | 5.3.1.22 | WP_093253303.1 | -
HPYRRy: Hydroxypyruvate reductase (NADPH) | H+ + Hydroxypyruvate + Nicotinamide adenine dinucleotide phosphate - reduced → (R)-Glycerate + Nicotinamide adenine dinucleotide phosphate | cytosol | 1.1.1.81 | - | -
INOSR: Ketoinositol reductase | Myo-Inositol + Nicotinamide adenine dinucleotide phosphate ⇌ H+ + Nicotinamide adenine dinucleotide phosphate - reduced + 2-Inosose | cytosol | - | WP_093247866.1 or WP_093248862.1 | -
LACZpp: B-galactosidase | H2O + Lactose → D-Galactose + D-Glucose | periplasm | 3.2.1.23 | WP_093248478.1 | -
MNNH: D-mannonate hydrolyase | D-Mannonate → 2-Dehydro-3-deoxy-D-gluconate + H2O | cytosol | 4.2.1.8 | - | -
DDGLK: 2-dehydro-3-deoxygluconokinase | 2-Dehydro-3-deoxy-D-gluconate + ATP → 2-Dehydro-3-deoxy-D-gluconate 6-phosphate + ADP + H+ | cytosol | 2.7.1.45 | WP_093247780.1 or WP_093248852.1 | -
OBTFL: 2-Oxobutanoate formate lyase | 2-Oxobutanoate + Coenzyme A → Formate + Propanoyl-CoA | cytosol | 2.3.1.54 | WP_093248611.1 or (WP_093248611.1 and WP_093249535.1) | -
FORCT: Formyl-CoA Transferase | Formyl-CoA + Oxalate ⇌ Formate + Oxalyl-CoA | cytosol | 2.8.3.16 | WP_093252477.1 | -
OXCDC: Oxalyl-CoA decarboxylase | H+ + Oxalyl-CoA → CO2 + Formyl-CoA | cytosol | 4.1.1.8 | - | -
POR3b: Pyruvate synthase | 2-Oxobutanoate + Coenzyme A + Ferredoxin (oxidized form 4:2) ⇌ CO2 + H+ + Propanoyl-CoA + Ferredoxin (reduced form 4:2) | cytosol | - | - | -
VOR2b: 3-methyl-2-oxobutanoate dehydrogenase (ferredoxin) | 3-Methyl-2-oxobutanoate + Coenzyme A + Ferredoxin (oxidized form 4:2) ⇌ CO2 + H+ + Isobutyryl-CoA + Ferredoxin (reduced form 4:2) | cytosol | - | - | -
PPCSCT: Propanoyl-CoA: succinate CoA-transferase | Propanoyl-CoA + Succinate → Propionate (n-C3:0) + Succinyl-CoA | cytosol | 2.8.3.1 | WP_093251350.1 | -
PPAKr: Propionate kinase | ADP + Propanoyl phosphate ⇌ ATP + Propionate (n-C3:0) | cytosol | 2.7.2.15 | WP_093248642.1 or WP_093252395.1 | -
MMM2: Methylmalonyl-CoA mutase | Succinyl-CoA → (R)-Methylmalonyl-CoA | cytosol | 5.4.99.2 | WP_093247917.1 and WP_093247919.1 | -
MME: Methylmalonyl-CoA epimerase | (R)-Methylmalonyl-CoA ⇌ (S)-Methylmalonyl-CoA | cytosol | 5.1.99.1 | WP_093252579.1 | -
MMCD: Methylmalonyl-CoA decarboxylase | H+ + (S)-Methylmalonyl-CoA → CO2 + Propanoyl-CoA | cytosol | 4.1.1.9 | - | -
PTA2: Phosphate acetyltransferase | Phosphate + Propanoyl-CoA → Coenzyme A + Propanoyl phosphate | cytosol | 2.3.1.8 | - | -
PFK_2: Phosphofructokinase | ATP + D-Tagatose 6-phosphate → ADP + H+ + D-Tagatose 1,6-biphosphate | cytosol | 2.7.1.56 | WP_093252709.1 | -
PMANM: Phosphomannomutase | D-Mannose 1-phosphate ⇌ D-Mannose 6-phosphate | cytosol | 5.4.2.8 | WP_093248837.1 or WP_093249880.1 or WP_093250048.1 or WP_093250107.1 or WP_093251325.1 | -
MN6PP: Mannose 6-phosphate phosphatase | H2O + D-Mannose 6-phosphate → D-Mannose + Phosphate | cytosol | - | WP_093251943.1 | -
HEX4: Hexokinase (D-mannose:ATP) | ATP + D-Mannose → ADP + H+ + D-Mannose 6-phosphate | cytosol | 2.7.1.7 | - | -
PPAAFDOR: Propanal:ferredoxin oxidoreductase | H2O + Propanal + Ferredoxin (oxidized form 4:2) → 3 H+ + Propionate (n-C3:0) + Ferredoxin (reduced form 4:2) | cytosol | - | - | -
RMI: L-rhamnose isomerase | L-Rhamnose ⇌ L-Rhamnulose | cytosol | 5.3.1.14 | WP_093250535.1 | -
RMK: Rhamnulokinase | ATP + L-Rhamnulose → ADP + H+ + L-Rhamnulose 1-phosphate | cytosol | 2.7.1.5 | WP_093249263.1 or WP_093250536.1 | -
SUCR: Sucrose hydrolyzing enzyme | H2O + Sucrose → D-Fructose + D-Glucose | cytosol | 3.2.1.48 | WP_093252036.1 | -
HEX7: Hexokinase (D-fructose:ATP) | ATP + D-Fructose → ADP + D-Fructose 6-phosphate + H+ | cytosol | 2.7.1.4 | WP_093248449.1 or WP_093250911.1 or WP_093252236.1 | -
URIH: Uridine hydrolase | H2O + Uridine → D-Ribose + Uracil | cytosol | 3.2.2.3 | WP_093248997.1 | -
XYLI1: Xylose isomerase | D-Xylose ⇌ D-Xylulose | cytosol | 5.3.1.5 | - | -
XYLK: Xylulokinase | ATP + D-Xylulose → ADP + H+ + D-Xylulose 5-phosphate | cytosol | 2.7.1.17 | WP_093249159.1 or WP_093249166.1 or WP_093249408.1 or WP_093249413.1 | -

Genes: WP_093247944.1, WP_093249941.1, WP_093249550.1, WP_093248756.1, WP_093250666.1, WP_093250029.1, WP_093248748.1, WP_093249262.1, WP_093251453.1, WP_093251528.1, WP_093253607.1, WP_093248997.1, WP_093247780.1, WP_093248852.1, WP_093248769.1, WP_093248770.1, WP_093253819.1, WP_093253822.1, WP_093253873.1, WP_093248994.1, WP_093250911.1, WP_093249056.1, WP_093248742.1, WP_093252477.1, WP_093249161.1, WP_093249593.1, WP_093249174.1, WP_093249453.1, WP_093248841.1, WP_093252511.1, WP_093253862.1, WP_093248039.1, WP_093252329.1, WP_093249892.1, WP_093251637.1, WP_093251641.1, WP_093251643.1, WP_093248047.1, WP_093252427.1, WP_093249099.1, WP_093248449.1, WP_093252236.1, WP_093253303.1, WP_093247866.1, WP_093248862.1, WP_093248478.1, WP_093249399.1, WP_093250064.1, WP_093252974.1, WP_093249182.1, WP_093252036.1, WP_093252579.1, WP_093247917.1, WP_093247919.1, WP_093251943.1, WP_093247962.1, WP_093249468.1, WP_093251075.1, WP_093248611.1, WP_093249535.1, WP_093252709.1, WP_093248837.1, WP_093249932.1, WP_093250718.1, WP_093252584.1, WP_093249880.1, WP_093250048.1, WP_093250107.1, WP_093251325.1, WP_093248642.1, WP_093252395.1, WP_093251350.1, WP_093249397.1, WP_093249934.1, WP_093250535.1, WP_093249263.1, WP_093250536.1, WP_093249274.1, WP_093249143.1, WP_093249855.1, WP_093252392.1, WP_093248057.1, WP_093248155.1, WP_093248258.1, WP_093250855.1, WP_093249159.1, WP_093249166.1, WP_093249408.1, WP_093249413.1